Photobacterium_phosphoreum_MAG_03__testmultiplegenomes_RAST_fbamodel_SEED_model (TheMEMOLab/SalmonMicrobialGenomeAtlas_SMGA): Ubiquinone and other terpenoid-quinone biosynthesis
Organism: Photobacterium phosphoreum
17 reactions and 17 genes.
The model file names no subsystems; reactions are grouped by the subsystem or pathway that their identifiers have in BiGG, VMH, KEGG or MetaCyc, so a group may be only a fragment of its pathway.

1. L-Tyrosine:2-oxoglutarate aminotransferase, EC 2.6.1.1, 2.6.1.5, 2.6.1.57
   2-Oxoglutarate + L-Tyrosine ⇌ L-Glutamate + p-hydroxyphenylpyruvate  (cytosol_0)
   Genes: (Photobacterium_phosphoreum_MAG_03__testmultiplegenomes.RAST.CDS.3660 or Photobacterium_phosphoreum_MAG_03__testmultiplegenomes.RAST.CDS.2826) or Photobacterium_phosphoreum_MAG_03__testmultiplegenomes.RAST.CDS.3454

2. chorismate pyruvate-lyase (4-hydroxybenzoate-forming), EC 4.1.3.40
   Chorismate → Pyruvate + 4-Hydroxybenzoate  (cytosol_0)
   Genes: Photobacterium_phosphoreum_MAG_03__testmultiplegenomes.RAST.CDS.4924

3. solanesyl-diphosphate:4-hydroxybenzoate nonaprenyltransferase, EC 2.5.1.39
   4-Hydroxybenzoate + Solanesyl diphosphate → PPi + H+ + Nonaprenyl-4-hydroxybenzoate  (cytosol_0)
   Genes: Photobacterium_phosphoreum_MAG_03__testmultiplegenomes.RAST.CDS.4923

4. all trans octaprenyl diphosphate 4 hydroxybenzoate 3 octaprenyltransferase, EC 2.5.1.-, 2.5.1.39
   4-Hydroxybenzoate + Farnesylfarnesylgeraniol → PPi + H+ + 3-Octaprenyl-4-hydroxybenzoate  (cytosol_0)
   Genes: Photobacterium_phosphoreum_MAG_03__testmultiplegenomes.RAST.CDS.4923

5. 3 octaprenyl 4 hydroxybenzoate carboxy lyase, EC 4.1.1.-
   H+ + 3-Octaprenyl-4-hydroxybenzoate → CO2 + 2-Octaprenylphenol  (cytosol_0)
   Genes: Photobacterium_phosphoreum_MAG_03__testmultiplegenomes.RAST.CDS.2409

6. rxn03394, EC 1.14.13.-
   NADPH + O2 + H+ + 2-Octaprenylphenol → H2O + NADP + 2-Octaprenyl-6-hydroxyphenol  (cytosol_0)
   Genes: Photobacterium_phosphoreum_MAG_03__testmultiplegenomes.RAST.CDS.1647

7. S adenosyl L methionine 3 all trans octaprenylbenzene 1 2 diol 2 O methyltransferase, EC 2.1.1.222
   S-Adenosyl-L-methionine + 2-Octaprenyl-6-hydroxyphenol ⇌ S-Adenosyl-homocysteine + H+ + 2-Octaprenyl-6-methoxyphenol  (cytosol_0)
   Genes: Photobacterium_phosphoreum_MAG_03__testmultiplegenomes.RAST.CDS.3543 or Photobacterium_phosphoreum_MAG_03__testmultiplegenomes.RAST.CDS.3543

8. 3-demethylubiquinone-9 3-o-methyltransferase, EC 2.1.1.64
   S-Adenosyl-L-methionine + 2-Octaprenyl-3-methyl-5-hydroxy-6-methoxy-1,4-benzoquinone ⇌ S-Adenosyl-homocysteine + H+ + Ubiquinone-8  (cytosol_0)
   Genes: Photobacterium_phosphoreum_MAG_03__testmultiplegenomes.RAST.CDS.3543 or Photobacterium_phosphoreum_MAG_03__testmultiplegenomes.RAST.CDS.3543

9. rxn03396, EC 1.14.13.-
   NADPH + O2 + 2-Octaprenyl-6-methoxyphenol → H2O + NADP + H+ + 2-Octaprenyl-6-methoxy-1,4-benzoquinone  (cytosol_0)
   Genes: Photobacterium_phosphoreum_MAG_03__testmultiplegenomes.RAST.CDS.1648

10. rxn03397_c0, EC 2.1.1.201
   S-Adenosyl-L-methionine + 2-Octaprenyl-6-methoxy-1,4-benzoquinone → S-Adenosyl-homocysteine + H+ + 2-Octaprenyl-3-methyl-6-methoxy-1,4-benzoquinone  (cytosol_0)
   Genes: Photobacterium_phosphoreum_MAG_03__testmultiplegenomes.RAST.CDS.1222

11. 2 Octaprenyl 3 methyl 6 methoxy 1 4 benzoquinone NADPH2 oxygen oxidoreductase, EC 1.14.13.-
   NADPH + O2 + H+ + 2-Octaprenyl-3-methyl-6-methoxy-1,4-benzoquinone → H2O + NADP + 2-Octaprenyl-3-methyl-5-hydroxy-6-methoxy-1,4-benzoquinone  (cytosol_0)
   Genes: Photobacterium_phosphoreum_MAG_03__testmultiplegenomes.RAST.CDS.4439

12. Chorismate hydroxymutase, EC 5.4.4.2, 5.4.99.6
   Chorismate ⇌ Isochorismate  (cytosol_0)
   Genes: Photobacterium_phosphoreum_MAG_03__testmultiplegenomes.RAST.CDS.3105 or Photobacterium_phosphoreum_MAG_03__testmultiplegenomes.RAST.CDS.3105

13. 2 succinyl 5 enolpyruvyl 6 hydroxy 3 cyclohexene 1 carboxylate synthase, EC 2.2.1.9
   2-Oxoglutarate + H+ + Isochorismate → CO2 + 2-Succinyl-5-enolpyruvyl-6-hydroxy-3-cyclohexene-1-carboxylate  (cytosol_0)
   Genes: Photobacterium_phosphoreum_MAG_03__testmultiplegenomes.RAST.CDS.3104

14. 2-succinyl-6-hydroxy-2,4-cyclohexadiene-1-carboxylate synthase, EC 4.2.99.20
   2-Succinyl-5-enolpyruvyl-6-hydroxy-3-cyclohexene-1-carboxylate → Pyruvate + SHCHC  (cytosol_0)
   Genes: Photobacterium_phosphoreum_MAG_03__testmultiplegenomes.RAST.CDS.3103

15. 1R 6R 6 hydroxy 2 succinylcyclohexa 2 4 diene 1 carboxylate hydrolyase 2 succinylbenzoate forming, EC 4.2.1.113
   SHCHC → H2O + Succinylbenzoate  (cytosol_0)
   Genes: Photobacterium_phosphoreum_MAG_03__testmultiplegenomes.RAST.CDS.3102

16. O-Succinylbenzoate:CoA ligase (AMP-forming), EC 6.2.1.26
   ATP + CoA + Succinylbenzoate → PPi + AMP + H+ + Succinylbenzoyl-CoA  (cytosol_0)
   Genes: Photobacterium_phosphoreum_MAG_03__testmultiplegenomes.RAST.CDS.3101

17. 4 2 carboxyphenyl 4 oxobutanoyl CoA dehydratase cyclizing, EC 4.1.3.36
   H+ + Succinylbenzoyl-CoA → H2O + 1,4-Dihydroxy-2-naphthoyl-CoA  (cytosol_0)
   Genes: Photobacterium_phosphoreum_MAG_03__testmultiplegenomes.RAST.CDS.3819

Genes: Photobacterium_phosphoreum_MAG_03__testmultiplegenomes.RAST.CDS.3543, Photobacterium_phosphoreum_MAG_03__testmultiplegenomes.RAST.CDS.4923, Photobacterium_phosphoreum_MAG_03__testmultiplegenomes.RAST.CDS.1222, Photobacterium_phosphoreum_MAG_03__testmultiplegenomes.RAST.CDS.3103, Photobacterium_phosphoreum_MAG_03__testmultiplegenomes.RAST.CDS.3660, Photobacterium_phosphoreum_MAG_03__testmultiplegenomes.RAST.CDS.2826, Photobacterium_phosphoreum_MAG_03__testmultiplegenomes.RAST.CDS.3454, Photobacterium_phosphoreum_MAG_03__testmultiplegenomes.RAST.CDS.4924, Photobacterium_phosphoreum_MAG_03__testmultiplegenomes.RAST.CDS.4439, Photobacterium_phosphoreum_MAG_03__testmultiplegenomes.RAST.CDS.2409, Photobacterium_phosphoreum_MAG_03__testmultiplegenomes.RAST.CDS.3104, Photobacterium_phosphoreum_MAG_03__testmultiplegenomes.RAST.CDS.3819, Photobacterium_phosphoreum_MAG_03__testmultiplegenomes.RAST.CDS.1647, Photobacterium_phosphoreum_MAG_03__testmultiplegenomes.RAST.CDS.3101, Photobacterium_phosphoreum_MAG_03__testmultiplegenomes.RAST.CDS.3105, Photobacterium_phosphoreum_MAG_03__testmultiplegenomes.RAST.CDS.3102, Photobacterium_phosphoreum_MAG_03__testmultiplegenomes.RAST.CDS.1648